# Coenzyme metabolism > FMN/FAD biosynthesis > lumazine synthase (RibE)

Organism: Trifolium pratense
Source: MapMan bin assignment (PLAZA 5.0)

Genes assigned to this bin (2):
- TPR.G18090
- TPR.G31246

Identifier: 7.10.7
Parent bin: Coenzyme metabolism > FMN/FAD biosynthesis
